Predicted complex ADCY6-ATP8B2-PIGW-SLC22A5 and others
Organism: Homo sapiens
Complex Portal accession: CPX-15969

Components:
TP53I11 (Tumor protein p53-inducible protein 11, UniProt O14683)
ADCY6 (Adenylate cyclase type 6, UniProt O43306)
SLC22A5 (Organic cation/carnitine transporter 2, UniProt O76082)
ATP8B2 (Phospholipid-transporting ATPase ID, UniProt P98198)
PIGW (Glucosaminyl-phosphatidylinositol-acyltransferase PIGW, UniProt Q7Z7B1)
SLC43A2 (Large neutral amino acids transporter small subunit 4, UniProt Q8N370)
YIPF3 (Protein YIPF3, UniProt Q9GZM5)

hu.MAP: huMAP3_08419.1
Evidence: machine learning method evidence used in automatic assertion (ECO:0008004)